# Phytohormone action > brassinosteroid > perception and signal transduction > receptor complex > co-receptor protein kinase (BAK/SERK)

Organism: Brachypodium distachyon
Source: MapMan bin assignment (PLAZA 5.0)

Genes assigned to this bin (3):
- LOC100837196 (LRR receptor kinase SERK2)
- LOC100834508 (LRR receptor kinase BAK1)
- LOC100843313 (LRR receptor kinase SERK2)

Identifier: 11.3.2.1.2
Parent bin: Phytohormone action > brassinosteroid > perception and signal transduction > receptor complex
